FAD biosynthesis in Coprococcus hominis (ex Arizal et al. 2022)

Class: Cofactor biosynthesis. Proteins placed by automatic annotation (unreviewed entries).

Sub-pathway: FAD from FMN
Step 1 of 1: FAD synthase (EC 2.7.7.2); riboflavin kinase (EC 2.7.1.26). Genes: H9Q76_07190 (A0A7G9FJ16)
  FMN + ATP + H(+) = FAD + diphosphate [RHEA:17237]
  riboflavin + ATP = FMN + ADP + H(+) [RHEA:14357]
